Organism: Homo sapiens
Evidence: text mining, prediction, high-throughput screens or automatic expansion of pathway diagrams; not curated as such by hand

Text-mined or predicted regulation:
Transcription factors without a cited paper, each regulates transcription of [this gene product]: DUX4, KLF9, MAZ, NFYA, NFYB, NRF1, SIX5, SMAD5, SP1, TBP, ZNF318 [ReMap, DoRothEA confidence D]; ETS1 [ARACNe-GTEx, PAZAR, ReMap, DoRothEA confidence B]; FOS, FOXA1, GATA3, ZNF263 [PAZAR, DoRothEA confidence D]; FOSL1, JUN [ENCODE-proximal]; SPI1 [ARACNe-GTEx, ENCODE-proximal, PAZAR, DoRothEA confidence D]; TFAP2C [HOCOMOCO, PAZAR, DoRothEA confidence C]

Target: EMP3
Identifier: P54852
Protein name: Epithelial membrane protein 3